Organism: Simonsiella muelleri ATCC 29453. Proteins placed by automatic annotation (unreviewed entries).

Sub-pathway: phosphatidylethanolamine from CDP-diacylglycerol
Step 2 of 2: phosphatidylserine decarboxylase (EC 4.1.1.65). Genes: psd (HMPREF9021_01005, V9H8Q0), psd (HMPREF9021_01805, V9HL87)
  a 1,2-diacyl-sn-glycero-3-phospho-L-serine + H(+) = a 1,2-diacyl-sn-glycero-3-phosphoethanolamine + CO2 [RHEA:20828]

Pathway: phosphatidylethanolamine biosynthesis (phospholipid metabolism) in Simonsiella muelleri ATCC 29453.
